One subsystem of EMBL GEMs Nocardia amikacinitolerans NBRC 108937, a genome-scale metabolic model of Nocardia amikacinitolerans NBRC 108937: 41 reactions and 1 gene.
The model file names no subsystems; reactions are grouped by the subsystem or pathway that their identifiers have in BiGG, VMH, KEGG or MetaCyc, so a group may be only a fragment of its pathway.

- 3 Hydroxyphenylacetic acid [extracellular space] <=> 3 Hydroxyphenylacetic acid [periplasm]. 3 hydroxyphenylacetic acid transport via diffusion extracellular to periplasm, encoded by WP_067778953.1.
- L-alanine-D-glutamate-meso-2,6-diaminoheptanedioate-D-alanine [extracellular space] <=> L-alanine-D-glutamate-meso-2,6-diaminoheptanedioate-D-alanine [periplasm]. LalaDgluMdapDala (pentapeptide) transport via diffusion (extracellular to periplasm), no gene assigned.
- O-Acetyl-L-serine [extracellular space] <=> O-Acetyl-L-serine [periplasm]. O-Acetyl-L-serine transport via diffusion (extracellular to periplasm), no gene assigned.
- 2-Oxoglutarate [extracellular space] <=> 2-Oxoglutarate [periplasm]. Alpha-ketoglutarate transport via diffusion (extracellular to periplasm), no gene assigned.
- Allantoin [extracellular space] <=> Allantoin [periplasm]. Allantoin transport via diffusion (extracellular to periplasm), no gene assigned.
- N-Acetyl-D-glucosamine(anhydrous)N-Acetylmuramic acid [extracellular space] <=> N-Acetyl-D-glucosamine(anhydrous)N-Acetylmuramic acid [periplasm]. GlcNAc-anhMurNAc transport via diffusion (extracellular to periplasm), no gene assigned.
- Arsenite [extracellular space] <=> Arsenite [periplasm]. Arsenite transport via diffusion (extracellular to periplasm), no gene assigned.
- Butyrate (n-C4:0) [extracellular space] <=> Butyrate (n-C4:0) [periplasm]. Butyrate transport via diffusion (extracellular to periplasm), no gene assigned.
- Calcium [extracellular space] <=> Calcium [periplasm]. Calcium (Ca+2) transport via diffusion (extracellular to periplasm) (EC 3.6.3.8), no gene assigned.
- Cadmium [extracellular space] <=> Cadmium [periplasm]. Cadmium (Cd+2) transport via diffusion (extracellular to periplasm), no gene assigned.
- Choline [extracellular space] <=> Choline [periplasm]. Choline transport via diffusion (extracellular to periplasm), no gene assigned.
- Cellobiose [extracellular space] <=> Cellobiose [periplasm]. Cellobiose transport transport via diffusion extracellular to periplasm, encoded by WP_067778953.1.
- Cellobiose [periplasm] => Cellobiose [cytosol]. Cellobiose transport via permease, no gene assigned.
- Chloride [extracellular space] <=> Chloride [periplasm]. Chloride (Cl-1) transport via diffusion (extracellular to periplasm), no gene assigned.
- Co2+ [extracellular space] <=> Co2+ [periplasm]. Cobalt (Co+2) transport via diffusion (extracellular to periplasm), no gene assigned.
- L-Carnitine [extracellular space] <=> L-Carnitine [periplasm]. L-carnitine transport via diffusion (extracellular to periplasm), no gene assigned.
- Cu+ [extracellular space] <=> Cu+ [periplasm]. Copper (Cu+1) transport via diffusion (extracellular to periplasm), no gene assigned.
- L-Cysteine [extracellular space] <=> L-Cysteine [periplasm]. L-cysteine transport via diffusion (extracellular to periplasm), no gene assigned.
- D-Alanine [extracellular space] <=> D-Alanine [periplasm]. D-Alanine transport via diffusion (extracellular to periplasm), no gene assigned.
- D Arabinose [extracellular space] <=> D Arabinose [periplasm]. D-arabinose transport via diffusion (extracellular to periplasm), encoded by WP_067778953.1.
- Decanoate (n-C10:0) [extracellular space] <=> Decanoate (n-C10:0) [periplasm]. Decanoate transport via diffusion (extracellular to periplasm), no gene assigned.
- D-Lactate [extracellular space] <=> D-Lactate [periplasm]. D-lactate transport via diffusion (extracellular to periplasm), no gene assigned.
- Fe2+ [extracellular space] <=> Fe2+ [periplasm]. Iron (II) transport via diffusion (extracellular to periplasm), no gene assigned.
- Glycerophosphoglycerol [extracellular space] <=> Glycerophosphoglycerol [periplasm]. Glycerophoglycerol transport via diffusion (extracellular to periplasm), no gene assigned.
- D-Glucose [extracellular space] <=> D-Glucose [periplasm]. Glucose transport via diffusion (extracellular to periplasm), no gene assigned.
- D-Glucuronate [extracellular space] <=> D-Glucuronate [periplasm]. D-glucuronat transport via diffusion (extracellular to periplasm), no gene assigned.
- Glycine betaine [extracellular space] <=> Glycine betaine [periplasm]. Glycine betaine transport via diffusion (extracellular to periplasm), no gene assigned.
- H2O [extracellular space] <=> H2O [periplasm]. H2O transport via diffusion (extracellular to periplasm), spontaneous (no gene).
- Myo-Inositol [extracellular space] <=> Myo-Inositol [periplasm]. Inositol transport via diffusion (extracellular to periplasm), no gene assigned.
- L-Leucine [extracellular space] <=> L-Leucine [periplasm]. L-leucine transport via diffusion (extracellular to periplasm), no gene assigned.
- Magnesium [extracellular space] <=> Magnesium [periplasm]. Magnesium (Mg+2) transport via diffusion (extracellular to periplasm), no gene assigned.
- Mn2+ [extracellular space] <=> Mn2+ [periplasm]. Manganese (Mn+2) transport via diffusion (extracellular to periplasm), no gene assigned.
- Ammonium [extracellular space] <=> Ammonium [periplasm]. Ammonia transport via diffusion (extracellular to periplasm), spontaneous (no gene).
- Nickel [extracellular space] <=> Nickel [periplasm]. Nickel transport via diffusion (extracellular to periplasm), no gene assigned.
- Octanoate (n-C8:0) [extracellular space] <=> Octanoate (n-C8:0) [periplasm]. Octanoate transport via diffusion (extracellular to periplasm), no gene assigned.
- Phenylacetaldehyde [extracellular space] <=> Phenylacetaldehyde [periplasm]. Phenethylacetaldehyde transport via diffusion (extracellular to periplasm), no gene assigned.
- Propionate (n-C3:0) [extracellular space] <=> Propionate (n-C3:0) [periplasm]. Propionate transport via diffusion, no gene assigned.
- Putrescine [extracellular space] <=> Putrescine [periplasm]. Putrescine transport via diffusion (extracellular to periplasm), no gene assigned.
- D-Ribose [extracellular space] <=> D-Ribose [periplasm]. Ribose transport via diffusion (extracellular to periplasm), no gene assigned.
- Shikimate [extracellular space] <=> Shikimate [periplasm]. Shikimate transport via diffusion (extracellular to periplasm), no gene assigned.
- D-tartrate [extracellular space] <=> D-tartrate [periplasm]. D-tartrate transport via diffusion (extracellular to periplasm), no gene assigned.

Subsystem: Transport, Outer Membrane Porin